Pathway: Sulfur metabolism - Turicibacter sp. H121
KEGG pathway tur00920
Organism: Turicibacter sp. H121 (Prokaryotes > Bacteria > other Bacillota > Turicibacter)
The steps and any description are KEGG's general ones. This genome's genes are matched to them by orthology.
Class: Metabolism > Energy metabolism

Sulfur is an essential element for life and the metabolism of organic sulfur compounds plays an important role in the global sulfur cycle. Sulfur occurs in various oxidation states ranging from +6 in sulfate to -2 in sulfide (H2S). Sulfate reduction can occur in both an energy consuming assimilatory pathway and an energy producing dissimilatory pathway. The assimilatory pathway, which is found in a wide range of organisms, produces reduced sulfur compounds for the biosynthesis of S-containing amino acids and does not lead to direct excretion of sulfide. In the dissimilatory pathway, which is restricted to obligatory anaerobic bacterial and archaeal lineages, sulfate (or sulfur) is the terminal electron acceptor of the respiratory chain producing large quantities of inorganic sulfide. Both pathways start from the activation of sulfate by reaction with ATP to form adenylyl sulfate (APS). In the assimilatory pathway APS is converted to 3'-phosphoadenylyl sulfate (PAPS) and then reduced to sulfite, and sulfite is further reduced to sulfide by the assimilatory sulfite reductase. In the dissimilatory pathway APS is directly reduced to sulfite, and sulfite is further reduced to sulfide by the dissimilatory sulfite reductase. The capacity for oxidation of sulfur is quite widespread among bacteria and archaea, comprising phototrophs and chemolithoautotrophs. The SOX (sulfur-oxidation) system is a well-known sulfur oxidation pathway and is found in both photosynthetic and non-photosynthetic sulfur-oxidizing bacteria. Green sulfur bacteria and purple sulfur bacteria carry out anoxygenic photosynthesis with reduced sulfur compounds such as sulfide and elemental sulfur, as well as thiosulfate (in some species with the SOX system), as the electron donor for photoautotrophic growth. In some chemolithoautotrophic sulfur oxidizers (such as Thiobacillus denitrificans), it has been suggested that dissimilatory sulfur reduction enzymes operate in the reverse direction, forming a sulfur oxidation pathway from sulfite to APS and then to sulfate.

## Cysteine biosynthesis, serine => cysteine (module M00021, complete in this genome)
1) L-Serine => O-Acetyl-L-serine. L-Serine + Acetyl-CoA <=> O-Acetyl-L-serine + CoA (R00586, EC 2.3.1.30). Catalysed by serine O-acetyltransferase: AT726_03450, AT726_02890.
2) O-Acetyl-L-serine + Hydrogen sulfide => L-Cysteine. O-Acetyl-L-serine + Hydrogen sulfide <=> L-Cysteine + Acetate (R00897, EC 2.5.1.47). Catalysed by cysteine synthase: AT726_09410.

## Further reactions
  Sulfite <=> Hydrogen sulfide. Hydrogen sulfide + 6 Oxidized ferredoxin + 3 H2O <=> Sulfite + 6 Reduced ferredoxin + 6 H+ (R00859, EC 1.8.7.1). Catalysed by sulfite reductase (ferredoxin): AT726_03735.
  3'-Phosphoadenylyl sulfate => Adenylyl sulfate. 3'-Phosphoadenylyl sulfate + H2O <=> Adenylyl sulfate + Orthophosphate (R00508, EC 3.1.3.7). Catalysed by bifunctional oligoribonuclease and PAP phosphatase NrnA: AT726_02765, AT726_07820.

## Modules complete in this genome
  Cysteine biosynthesis, serine => cysteine (M00021)
